Organism: Tarenaya hassleriana
Source: MapMan bin assignment (PLAZA 5.0)

Component psRPS1 (1):
THA.LOC104818863

Component psRPS10 (3):
THA.LOC104815700, THA.LOC104822735, THA.LOC104810287

Component psRPS13 or mtRPS13 (3):
THA.LOC104800180, THA.LOC104800179, THA.LOC104813646

Component psRPS17 (1):
THA.LOC104800422

Component psRPS20 (1):
THA.LOC104815561

Component psRPS21 or mtRPS21 (2):
THA.LOC104823979, THA.LOC104825617

Component psPSRP2 (1):
THA.LOC104823023

Component psPSRP3 (2):
THA.LOC104820978, THA.LOC104821946

Component psPSRP4 (1):
THA.LOC104805827

Component psRPS5 (1):
THA.LOC104814219

Component psRPS6 (1):
THA.LOC104809322

Component psRPS9 (1):
THA.LOC104813852

MapMan bin: Protein biosynthesis > organelle machinery > plastidial ribosome > small ribosomal subunit proteome
Identifier: 17.7.2.2
Parent bin: Protein biosynthesis > organelle machinery > plastidial ribosome
Child terms with annotated genes: Protein biosynthesis > organelle machinery > plastidial ribosome > small ribosomal subunit proteome > component psRPS1 (1); Protein biosynthesis > organelle machinery > plastidial ribosome > small ribosomal subunit proteome > component psRPS10 (3); Protein biosynthesis > organelle machinery > plastidial ribosome > small ribosomal subunit proteome > component psRPS13 or mtRPS13 (3); Protein biosynthesis > organelle machinery > plastidial ribosome > small ribosomal subunit proteome > component psRPS17 (1); Protein biosynthesis > organelle machinery > plastidial ribosome > small ribosomal subunit proteome > component psRPS20 (1); Protein biosynthesis > organelle machinery > plastidial ribosome > small ribosomal subunit proteome > component psRPS21 or mtRPS21 (2); Protein biosynthesis > organelle machinery > plastidial ribosome > small ribosomal subunit proteome > component psPSRP2 (1); Protein biosynthesis > organelle machinery > plastidial ribosome > small ribosomal subunit proteome > component psPSRP3 (2); Protein biosynthesis > organelle machinery > plastidial ribosome > small ribosomal subunit proteome > component psPSRP4 (1); Protein biosynthesis > organelle machinery > plastidial ribosome > small ribosomal subunit proteome > component psRPS5 (1); Protein biosynthesis > organelle machinery > plastidial ribosome > small ribosomal subunit proteome > component psRPS6 (1); Protein biosynthesis > organelle machinery > plastidial ribosome > small ribosomal subunit proteome > component psRPS9 (1)
